Peptidoglycan biosynthesis - Chryseobacterium nepalense
KEGG pathway cnp00550
Organism: Chryseobacterium nepalense (Prokaryotes > Bacteria > Bacteroidota > Chryseobacterium)
Genes are placed on KEGG's reference pathway by orthology. The organism may not use every step.
Class: Metabolism > Glycan biosynthesis and metabolism

[Reactions]
UDP-N-acetyl-alpha-D-glucosamine => UDP-N-acetyl-3-(1-carboxyvinyl)-D-glucosamine. Phosphoenolpyruvate + UDP-N-acetyl-alpha-D-glucosamine <=> UDP-N-acetyl-3-(1-carboxyvinyl)-D-glucosamine + Orthophosphate (R00660, EC 2.5.1.7). Catalysed by UDP-N-acetylglucosamine 1-carboxyvinyltransferase: murA (M0D58_14925).
UDP-N-acetyl-3-(1-carboxyvinyl)-D-glucosamine => UDP-N-acetylmuramate. UDP-N-acetylmuramate + NAD+ <=> UDP-N-acetyl-3-(1-carboxyvinyl)-D-glucosamine + NADH + H+ (R03191, EC 1.3.1.98). Catalysed by UDP-N-acetylmuramate dehydrogenase: murB (M0D58_14890).
UDP-N-acetylmuramate => UDP-N-acetylmuramoyl-L-alanine. ATP + UDP-N-acetylmuramate + L-Alanine <=> ADP + Orthophosphate + UDP-N-acetylmuramoyl-L-alanine (R03193, EC 6.3.2.8). Catalysed by UDP-N-acetylmuramate--alanine ligase: murC (M0D58_11645).
UDP-N-acetylmuramoyl-L-alanine => UDP-N-acetylmuramoyl-L-alanyl-D-glutamate. ATP + UDP-N-acetylmuramoyl-L-alanine + D-Glutamate <=> ADP + Orthophosphate + UDP-N-acetylmuramoyl-L-alanyl-D-glutamate (R02783, EC 6.3.2.9). Catalysed by UDP-N-acetylmuramoylalanine--D-glutamate ligase: murD (M0D58_11660).
UDP-N-acetylmuramoyl-L-alanyl-gamma-D-glutamyl-L-lysine + D-Alanyl-D-alanine => UDPMurNAc(oyl-L-Ala-D-gamma-Glu-L-Lys-D-Ala-D-Ala). ATP + UDP-N-acetylmuramoyl-L-alanyl-gamma-D-glutamyl-L-lysine + D-Alanyl-D-alanine <=> ADP + Orthophosphate + UDPMurNAc(oyl-L-Ala-D-gamma-Glu-L-Lys-D-Ala-D-Ala) (R04573, EC 6.3.2.10). Catalysed by Alr-MurF fusion protein: M0D58_11155; UDP-N-acetylmuramoyl-tripeptide--D-alanyl-D-alanine ligase: murF (M0D58_06055).
UDPMurNAc(oyl-L-Ala-D-gamma-Glu-L-Lys-D-Ala-D-Ala) + di-trans,poly-cis-Undecaprenyl phosphate => MurAc(oyl-L-Ala-D-gamma-Glu-L-Lys-D-Ala-D-Ala)-diphospho-undecaprenol. UDPMurNAc(oyl-L-Ala-D-gamma-Glu-L-Lys-D-Ala-D-Ala) + di-trans,poly-cis-Undecaprenyl phosphate <=> UMP + MurAc(oyl-L-Ala-D-gamma-Glu-L-Lys-D-Ala-D-Ala)-diphospho-undecaprenol (R05629, EC 2.7.8.13). Catalysed by phospho-N-acetylmuramoyl-pentapeptide-transferase: mraY (M0D58_11665).
MurAc(oyl-L-Ala-D-gamma-Glu-L-Lys-D-Ala-D-Ala)-diphospho-undecaprenol => Undecaprenyl-diphospho-N-acetylmuramoyl-(N-acetylglucosamine)-L-alanyl-gamma-D-glutamyl-L-lysyl-D-alanyl-D-alanine. MurAc(oyl-L-Ala-D-gamma-Glu-L-Lys-D-Ala-D-Ala)-diphospho-undecaprenol + UDP-N-acetyl-alpha-D-glucosamine <=> Undecaprenyl-diphospho-N-acetylmuramoyl-(N-acetylglucosamine)-L-alanyl-gamma-D-glutamyl-L-lysyl-D-alanyl-D-alanine + UDP (R05662, EC 2.4.1.227). Catalysed by UDP-N-acetylglucosamine--N-acetylmuramyl-(pentapeptide) pyrophosphoryl-undecaprenol N-acetylglucosamine transferase: murG (M0D58_11650).
UDP-N-acetylmuramoyl-L-alanyl-D-glutamate => UDP-N-acetylmuramoyl-L-alanyl-gamma-D-glutamyl-meso-2,6-diaminopimelate. ATP + UDP-N-acetylmuramoyl-L-alanyl-D-glutamate + meso-2,6-Diaminoheptanedioate <=> ADP + Orthophosphate + UDP-N-acetylmuramoyl-L-alanyl-gamma-D-glutamyl-meso-2,6-diaminopimelate (R02788, EC 6.3.2.13). Catalysed by UDP-N-acetylmuramoyl-L-alanyl-D-glutamate--2,6-diaminopimelate ligase: M0D58_11670.
UDP-N-acetylmuramoyl-L-alanyl-gamma-D-glutamyl-meso-2,6-diaminopimelate + D-Alanyl-D-alanine => UDP-N-acetylmuramoyl-L-alanyl-D-glutamyl-6-carboxy-L-lysyl-D-alanyl-D-alanine. ATP + UDP-N-acetylmuramoyl-L-alanyl-gamma-D-glutamyl-meso-2,6-diaminopimelate + D-Alanyl-D-alanine <=> ADP + Orthophosphate + UDP-N-acetylmuramoyl-L-alanyl-D-glutamyl-6-carboxy-L-lysyl-D-alanyl-D-alanine (R04617, EC 6.3.2.10). Catalysed by Alr-MurF fusion protein: M0D58_11155; UDP-N-acetylmuramoyl-tripeptide--D-alanyl-D-alanine ligase: murF.
UDP-N-acetylmuramoyl-L-alanyl-D-glutamyl-6-carboxy-L-lysyl-D-alanyl-D-alanine + di-trans,poly-cis-Undecaprenyl phosphate => Undecaprenyl-diphospho-N-acetylmuramoyl-L-alanyl-D-glutamyl-meso-2,6-diaminopimeloyl-D-alanyl-D-alanine. UDP-N-acetylmuramoyl-L-alanyl-D-glutamyl-6-carboxy-L-lysyl-D-alanyl-D-alanine + di-trans,poly-cis-Undecaprenyl phosphate <=> UMP + Undecaprenyl-diphospho-N-acetylmuramoyl-L-alanyl-D-glutamyl-meso-2,6-diaminopimeloyl-D-alanyl-D-alanine (R05630, EC 2.7.8.13). Catalysed by phospho-N-acetylmuramoyl-pentapeptide-transferase: mraY.
Undecaprenyl-diphospho-N-acetylmuramoyl-L-alanyl-D-glutamyl-meso-2,6-diaminopimeloyl-D-alanyl-D-alanine => Undecaprenyl-diphospho-N-acetylmuramoyl-(N-acetylglucosamine)-L-alanyl-D-glutamyl-meso-2,6-diaminopimeloyl-D-alanyl-D-alanine. Undecaprenyl-diphospho-N-acetylmuramoyl-L-alanyl-D-glutamyl-meso-2,6-diaminopimeloyl-D-alanyl-D-alanine + UDP-N-acetyl-alpha-D-glucosamine <=> Undecaprenyl-diphospho-N-acetylmuramoyl-(N-acetylglucosamine)-L-alanyl-D-glutamyl-meso-2,6-diaminopimeloyl-D-alanyl-D-alanine + UDP (R05032, EC 2.4.1.227). Catalysed by UDP-N-acetylglucosamine--N-acetylmuramyl-(pentapeptide) pyrophosphoryl-undecaprenol N-acetylglucosamine transferase: murG.
UDP-N-acetyl-3-(1-carboxyvinyl)-D-glucosamine => UDP-N-acetylmuramate. UDP-N-acetylmuramate + NADP+ <=> UDP-N-acetyl-3-(1-carboxyvinyl)-D-glucosamine + NADPH + H+ (R03192, EC 1.3.1.98). Catalysed by UDP-N-acetylmuramate dehydrogenase: murB.
D-Alanine <=> D-Alanyl-D-alanine. ATP + 2 D-Alanine <=> ADP + Orthophosphate + D-Alanyl-D-alanine (R01150, EC 6.3.2.4). Catalysed by D-alanine-D-alanine ligase: M0D58_14320.
trans,trans-Farnesyl diphosphate => di-trans,poly-cis-Undecaprenyl diphosphate. trans,trans-Farnesyl diphosphate + 8 Isopentenyl diphosphate <=> di-trans,poly-cis-Undecaprenyl diphosphate + 8 Diphosphate (R06447, EC 2.5.1.31). Catalysed by undecaprenyl diphosphate synthase: M0D58_09600.
di-trans,poly-cis-Undecaprenyl diphosphate => di-trans,poly-cis-Undecaprenyl phosphate. di-trans,poly-cis-Undecaprenyl diphosphate + H2O <=> di-trans,poly-cis-Undecaprenyl phosphate + Orthophosphate (R05627, EC 3.6.1.27). Catalysed by undecaprenyl-diphosphatase: M0D58_17445; undecaprenyl-diphosphatase: M0D58_00320.

[Other genes on the map]
mtgA (M0D58_05045): monofunctional biosynthetic peptidoglycan transglycosylase [K03814; EC 2.4.99.28]
M0D58_10390: transglycosylase domain-containing protein [K05366; EC 2.4.99.28, 3.4.16.4]
M0D58_12120: penicillin-binding transpeptidase domain-containing protein [K05515; EC 3.4.16.4]
M0D58_11675: penicillin-binding transpeptidase domain-containing protein [K03587; EC 3.4.16.4]
dacB (M0D58_03950): D-alanyl-D-alanine carboxypeptidase/D-alanyl-D-alanine-endopeptidase [K07259; EC 3.4.16.4, 3.4.21.-]
dacB (M0D58_04730): D-alanyl-D-alanine carboxypeptidase/D-alanyl-D-alanine-endopeptidase [K07259; EC 3.4.16.4, 3.4.21.-]
